Organism: Clostridium saccharobutylicum DSM 13864. Proteins placed by automatic annotation (unreviewed entries).

Sub-pathway: glycine from L-serine
Step 1 of 1: glycine hydroxymethyltransferase (EC 2.1.2.1). Genes: glyA (CLSA_c27950, U5MSH6)
  (6R)-5,10-methylene-5,6,7,8-tetrahydrofolate + glycine + H2O = (6S)-5,6,7,8-tetrahydrofolate + L-serine [RHEA:15481]

Pathway: glycine biosynthesis (amino-acid biosynthesis) in Clostridium saccharobutylicum DSM 13864.
